XMP biosynthesis via de novo pathway in Asanoa ferruginea

Class: Purine metabolism. Proteins placed by automatic annotation (unreviewed entries).

Sub-pathway: XMP from IMP
Step 1 of 1: IMP dehydrogenase (EC 1.1.1.205). Genes: guaB (DFJ67_1249, A0A3D9ZD08)
  IMP + NAD(+) + H2O = XMP + NADH + H(+) [RHEA:11708]
